MapMan bin: Coenzyme metabolism > prenylquinone biosynthesis
Species: Actinidia chinensis
Database: MapMan bin assignment (PLAZA 5.0)
Identifier: 7.8
Parent bin: Coenzyme metabolism
Child terms with annotated genes: Coenzyme metabolism > prenylquinone biosynthesis > 4-hydroxybenzoate biosynthesis (5); Coenzyme metabolism > prenylquinone biosynthesis > solanesyl diphosphate synthase activities (3); Coenzyme metabolism > prenylquinone biosynthesis > ubiquinone biosynthesis (4); Coenzyme metabolism > prenylquinone biosynthesis > plastoquinone biosynthesis (3); Coenzyme metabolism > prenylquinone biosynthesis > accessory protein activities (4)

Coenzyme metabolism > prenylquinone biosynthesis > 4-hydroxybenzoate biosynthesis (5):
Actinidia17125, Actinidia25498, Actinidia33793, Actinidia18275, Actinidia18707

Coenzyme metabolism > prenylquinone biosynthesis > solanesyl diphosphate synthase activities (3):
- Actinidia07515
- Actinidia39590
- Actinidia12617

Coenzyme metabolism > prenylquinone biosynthesis > ubiquinone biosynthesis (4):
Actinidia11187, Actinidia12819, Actinidia25713, Actinidia35954

Coenzyme metabolism > prenylquinone biosynthesis > plastoquinone biosynthesis (3):
- Actinidia09098
- Actinidia14079
- Actinidia22076

Coenzyme metabolism > prenylquinone biosynthesis > accessory protein activities (4):
Actinidia39641, Actinidia12918, Actinidia30238, Actinidia25875
